Fatty acid degradation - Helcobacillus massiliensis
KEGG pathway hmm00071
Organism: Helcobacillus massiliensis (Prokaryotes > Bacteria > Actinomycetota > Helcobacillus)
Projected from a reference pathway through KEGG orthologs, so not all of it need apply to this organism.
Only part of this genome's gene assignments is listed here.
Class: Metabolism > Lipid metabolism

Reactions
  Palmitoyl-CoA => trans-Hexadec-2-enoyl-CoA. Palmitoyl-CoA + FAD <=> trans-Hexadec-2-enoyl-CoA + FADH2 (R01279, EC 1.3.3.6). Catalysed by acyl-CoA oxidase: R3I40_07405.
  Tetradecanoyl-CoA => trans-Tetradec-2-enoyl-CoA. Tetradecanoyl-CoA + FAD <=> trans-Tetradec-2-enoyl-CoA + FADH2 (R03990, EC 1.3.3.6). Catalysed by acyl-CoA oxidase: R3I40_07405.
  Lauroyl-CoA => 2-trans-Dodecenoyl-CoA. Lauroyl-CoA + FAD <=> 2-trans-Dodecenoyl-CoA + FADH2 (R03857, EC 1.3.3.6). Catalysed by acyl-CoA oxidase: R3I40_07405.
  Decanoyl-CoA => trans-Dec-2-enoyl-CoA. Decanoyl-CoA + FAD <=> trans-Dec-2-enoyl-CoA + FADH2 (R04754, EC 1.3.3.6). Catalysed by acyl-CoA oxidase: R3I40_07405.
  Octanoyl-CoA => trans-Oct-2-enoyl-CoA. Octanoyl-CoA + FAD <=> trans-Oct-2-enoyl-CoA + FADH2 (R03777, EC 1.3.3.6). Catalysed by acyl-CoA oxidase: R3I40_07405.
  Hexanoyl-CoA => trans-Hex-2-enoyl-CoA. Hexanoyl-CoA + FAD <=> trans-Hex-2-enoyl-CoA + FADH2 (R04751, EC 1.3.3.6). Catalysed by acyl-CoA oxidase: R3I40_07405.
  3-Oxohexanoyl-CoA <=> Butanoyl-CoA + Acetyl-CoA. Acetyl-CoA + Butanoyl-CoA <=> CoA + 3-Oxohexanoyl-CoA (R01177, EC 2.3.1.9). Catalysed by acetyl-CoA C-acetyltransferase: R3I40_07395, R3I40_09580.
  Butanoyl-CoA => Crotonoyl-CoA. Butanoyl-CoA + FAD <=> FADH2 + Crotonoyl-CoA (R01175, EC 1.3.3.6). Catalysed by acyl-CoA oxidase: R3I40_07405.
  Acetoacetyl-CoA <=> Acetyl-CoA. 2 Acetyl-CoA <=> CoA + Acetoacetyl-CoA (R00238, EC 2.3.1.9). Catalysed by acetyl-CoA C-acetyltransferase: R3I40_07395, R3I40_09580.
  Hexadecanoic acid <=> Palmitoyl-CoA. ATP + Hexadecanoic acid + CoA <=> AMP + Palmitoyl-CoA + Diphosphate (R01280, EC 6.2.1.3). Catalysed by long-chain-fatty-acid---CoA ligase: R3I40_04235, R3I40_06365.
  Glutaryl-CoA => Crotonoyl-CoA. Glutaryl-CoA + FAD <=> FADH2 + Crotonoyl-CoA + CO2 (R02487, EC 1.3.8.6). Catalysed by glutaryl-CoA dehydrogenase: R3I40_09575.
  Aldehyde <=> Fatty acid. Aldehyde + NAD+ + H2O <=> Fatty acid + NADH + H+ (R00631, EC 1.2.1.3). Catalysed by aldehyde dehydrogenase (NAD+): R3I40_11080.

Modules complete in this genome
  beta-Oxidation, acyl-CoA synthesis (M00086)
